Organism: Oxynema aestuarii AP17, genome GCF_012295525.1 (Cyanobacteriota); 9 of 12 orthologous groups of one pathway present.

- MetL1, Aspartate kinase (COG0527; EC 2.7.2.4): HCG48_RS09900 (WP_168569013.1, 609 aa)
- Asd, Aspartate-semialdehyde dehydrogenase (COG0136; EC 1.2.1.11): HCG48_RS16795 (WP_168570186.1, 347 aa)
- DapA, 4-hydroxy-tetrahydrodipicolinate synthase (COG0329; EC 4.3.3.7): HCG48_RS16805 (WP_168570188.1, 294 aa)
- DapB, 4-hydroxy-tetrahydrodipicolinate reductase (COG0289; EC 1.17.1.8): HCG48_RS11450 (WP_168569267.1, 274 aa)
- AbgB, N-acetyldiaminopimelate deacetylase (COG1473; EC 3.5.1.47): HCG48_RS04135 (WP_168568027.1, 403 aa), HCG48_RS19215 (WP_168570599.1, 396 aa)
- DapF, Diaminopimelate epimerase (COG0253; EC 5.1.1.7): HCG48_RS05365 (WP_168568224.1, 283 aa)
- LysA, Diaminopimelate decarboxylase (COG0019; EC 4.1.1.20): HCG48_RS07300 (WP_168571787.1, 471 aa)
- LysX, LysW-2-aminoadipate ligase (COG0189; EC 6.3.2.43): HCG48_RS07150 (WP_168568535.1, 301 aa), HCG48_RS18735 (WP_168570516.1, 327 aa)
- Saccharopine reductase, EC 1.5.1.10 (COG1748): HCG48_RS04235 (WP_168568044.1, 377 aa)
Not found in this genome: DapD (COG2171), ARO8 (COG1167), Lys2b (COG3320)

Pathway or system: Lysine biosynthesis.
